A KEGG organism pathway
Organism: Paenarthrobacter nicotinovorans (Prokaryotes > Bacteria > Actinomycetota > Paenarthrobacter)
Genes are placed on KEGG's reference pathway by orthology. The organism may not use every step.
Only part of this genome's gene assignments is listed here.

Reaction sequence 1 (genes listed for only part of it):
1) L-Glutamate => 4-Aminobutanoate. Reaction R00261.
2) 4-Aminobutanoate <=> Succinate semialdehyde. 4-Aminobutanoate + 2-Oxoglutarate <=> Succinate semialdehyde + L-Glutamate (R01648, EC 2.6.1.19). Catalysed by 4-aminobutyrate aminotransferase / (S)-3-amino-2-methylpropionate transaminase / 5-aminovalerate transaminase: gabT (JMY29_14865).
3) Succinate semialdehyde => Succinate. Succinate semialdehyde + NAD+ + H2O <=> Succinate + NADH + H+ (R00713, EC 1.2.1.16). Catalysed by succinate-semialdehyde dehydrogenase / glutarate-semialdehyde dehydrogenase: JMY29_20450. Alternatively: Succinate semialdehyde + NADP+ + H2O <=> Succinate + NADPH + H+ (R00714, EC 1.2.1.16, 1.2.1.79). Catalysed by succinate-semialdehyde dehydrogenase / glutarate-semialdehyde dehydrogenase: JMY29_20450.

Further reactions:
* Acetyl-CoA <=> Acetoacetyl-CoA. 2 Acetyl-CoA <=> CoA + Acetoacetyl-CoA (R00238, EC 2.3.1.9). Catalysed by acetyl-CoA C-acetyltransferase: JMY29_02140, JMY29_06080, JMY29_09990, JMY29_10150, JMY29_14255.
* Acetoacetate <=> (R)-3-Hydroxybutanoate. (R)-3-Hydroxybutanoate + NAD+ <=> Acetoacetate + NADH + H+ (R01361, EC 1.1.1.30). Catalysed by 3-hydroxybutyrate dehydrogenase: JMY29_01860.
* Acetoacetate <=> Acetoacetyl-CoA. Succinyl-CoA + Acetoacetate <=> Succinate + Acetoacetyl-CoA (R00410, EC 2.8.3.5). Catalysed by 3-oxoacid CoA-transferase subunit B: JMY29_07240.
* Succinate <=> Fumarate. Quinone + Succinate <=> Hydroquinone + Fumarate (R02164, EC 1.3.5.1). Catalysed by succinate dehydrogenase flavoprotein subunit: sdhA (JMY29_05880); succinate dehydrogenase iron-sulfur subunit: JMY29_05875; succinate dehydrogenase cytochrome b subunit: sdhC (JMY29_05890).
* Pyruvate => (S)-2-Acetolactate. (S)-2-Acetolactate + CO2 <=> 2 Pyruvate (R00226, EC 2.2.1.6). Catalysed by acetolactate synthase I/II/III large subunit: JMY29_17200; acetolactate synthase I/III small subunit: ilvN (JMY29_11950).
* Crotonoyl-CoA <=> (S)-3-Hydroxybutanoyl-CoA. (S)-3-Hydroxybutanoyl-CoA <=> Crotonoyl-CoA + H2O (R03026, EC 4.2.1.150, 4.2.1.17). Catalysed by enoyl-CoA hydratase: JMY29_02310; short-chain-enoyl-CoA hydratase: JMY29_15585.
* (S)-3-Hydroxybutanoyl-CoA <=> Acetoacetyl-CoA. (S)-3-Hydroxybutanoyl-CoA + NADP+ <=> Acetoacetyl-CoA + NADPH + H+ (R01976, EC 1.1.1.157). Catalysed by 3-hydroxybutyryl-CoA dehydrogenase: JMY29_15580.

Name of this pathway: Butanoate metabolism - Paenarthrobacter nicotinovorans
KEGG pathway pnv00650
Class: Metabolism > Carbohydrate metabolism
